MapMan bin: Carbohydrate metabolism > nucleotide sugar biosynthesis > UDP-N-acetylglucosamine biosynthesis > salvage biosynthesis
Species: Vanilla planifolia
Database: MapMan bin assignment (PLAZA 5.0)
Identifier: 3.13.9.2
Parent bin: Carbohydrate metabolism > nucleotide sugar biosynthesis > UDP-N-acetylglucosamine biosynthesis
Child terms with annotated genes: Carbohydrate metabolism > nucleotide sugar biosynthesis > UDP-N-acetylglucosamine biosynthesis > salvage biosynthesis > N-acetylglucosamine kinase (1)

Carbohydrate metabolism > nucleotide sugar biosynthesis > UDP-N-acetylglucosamine biosynthesis > salvage biosynthesis > N-acetylglucosamine kinase (1):
- HPP92_005880
